L-arabinan degradation in Streptomyces resistomycificus

Class: Glycan metabolism. Proteins placed by automatic annotation (unreviewed entries).

Other members. Genes: ADK37_23840 (A0A0L8L5K0), ADK37_23800 (A0A0L8L5L6)
